UMP biosynthesis via salvage pathway in Mesobacillus boroniphilus JCM 21738

Class: Pyrimidine metabolism. Proteins placed by automatic annotation (unreviewed entries).

Sub-pathway: UMP from uracil
Step 1 of 1: uracil phosphoribosyltransferase (EC 2.4.2.9). Genes: upp (JCM21738_3680, W4RRL2)
  UMP + diphosphate = 5-phospho-alpha-D-ribose 1-diphosphate + uracil [RHEA:13017]

Sub-pathway: UMP from uridine
Step 1 of 1: uridine/cytidine kinase (EC 2.7.1.48). Genes: udk (JCM21738_4473, W4RSV2)
  uridine + ATP = UMP + ADP + H(+) [RHEA:16825]
  cytidine + ATP = CMP + ADP + H(+) [RHEA:24674]
